Pathway: Glycine, serine and threonine metabolism - Martes martes (European pine marten)
KEGG pathway mmaq00260
Organism: Martes martes (European pine marten)
Derived from the reference map by orthology, which does not show that the pathway is active here.
Only part of this genome's gene assignments is listed here.
Class: Metabolism > Amino acid metabolism

[Creatine pathway (module M00047, complete in this genome)]
1) L-Arginine => Guanidinoacetate. L-Arginine + Glycine <=> L-Ornithine + Guanidinoacetate (R00565, EC 2.1.4.1). Catalysed by glycine amidinotransferase: GATM (308346231).
2) Guanidinoacetate => Creatine. S-Adenosyl-L-methionine + Guanidinoacetate <=> S-Adenosyl-L-homocysteine + Creatine (R01883, EC 2.1.1.2). Catalysed by guanidinoacetate N-methyltransferase: GAMT (308351489).
3) Creatine => Phosphocreatine. ATP + Creatine <=> ADP + Phosphocreatine (R01881, EC 2.7.3.2). Catalysed by creatine kinase: CKMT2 (308343596), CKB (308345896), LOC308346375 (308346375).
4) Phosphocreatine => Creatinine. Phosphocreatine <=> Creatinine + Orthophosphate (R07420). Non-enzymatic.

[Betaine metabolism, animals, betaine => glycine (module M00974, complete in this genome)]
1) Betaine => N,N-Dimethylglycine. Betaine + L-Homocysteine <=> N,N-Dimethylglycine + L-Methionine (R02821, EC 2.1.1.5). Catalysed by betaine-homocysteine S-methyltransferase: LOC308343700 (308343700).
2) N,N-Dimethylglycine => Sarcosine. Reaction R01565.
3) Sarcosine => Glycine. Sarcosine + Tetrahydrofolate + Electron-transferring flavoprotein <=> Glycine + 5,10-Methylenetetrahydrofolate + Reduced electron-transferring flavoprotein (R00611, EC 1.5.8.3). Catalysed by sarcosine dehydrogenase: SARDH (308353118).

[Glycine cleavage system (module M00621, partly present)]
1) Glycine + Lipoylprotein => [Protein]-S8-aminomethyldihydrolipoyllysine + CO2. Reaction R03425.
2) [Protein]-S8-aminomethyldihydrolipoyllysine + Tetrahydrofolate <=> Dihydrolipoylprotein + 5,10-Methylenetetrahydrofolate + Ammonia (R04125, EC 2.1.2.10). Catalysed by glycine cleavage system T protein (aminomethyltransferase): AMT (308345427).
3) Dihydrolipoylprotein => Lipoylprotein. Dihydrolipoylprotein + NAD+ <=> Lipoylprotein + NADH + H+ (R03815, EC 1.8.1.4). Catalysed by dihydrolipoyl dehydrogenase: DLD (308352425).
4) From the substrate of step 2: Glycine + Tetrahydrofolate => Ammonia + 5,10-Methylenetetrahydrofolate. Glycine + Tetrahydrofolate + NAD+ <=> 5,10-Methylenetetrahydrofolate + Ammonia + CO2 + NADH + H+ (R01221, EC 1.4.1.27). Catalysed by dihydrolipoyl dehydrogenase: DLD; glycine cleavage system T protein (aminomethyltransferase): AMT.

[Further reactions]
Sarcosine => Glycine. Sarcosine + H2O + Oxygen <=> Glycine + Formaldehyde + Hydrogen peroxide (R00610, EC 1.5.3.1). Catalysed by sarcosine oxidase / L-pipecolate oxidase: PIPOX (308357653).
O-Phospho-L-serine => L-Serine. O-Phospho-L-serine + H2O <=> L-Serine + Orthophosphate (R00582, EC 3.1.3.3). Catalysed by phosphoserine phosphatase: PSPH (308359684).
L-Serine + L-Homocysteine => L-Cystathionine. L-Serine + L-Homocysteine <=> L-Cystathionine + H2O (R01290, EC 4.2.1.22). Catalysed by cystathionine beta-synthase: CBS (308343540).
Choline => Betaine aldehyde. Choline + Acceptor <=> Betaine aldehyde + Reduced acceptor (R01025, EC 1.1.99.1). Catalysed by choline dehydrogenase: CHDH (308344380).
L-Threonine <=> Glycine. L-Threonine <=> Glycine + Acetaldehyde (R00751, EC 4.1.2.48). Catalysed by threonine aldolase: LOC308357523 (308357523).
Glycine => Glyoxylate. Glycine + H2O + Oxygen <=> Glyoxylate + Ammonia + Hydrogen peroxide (R00366, EC 1.4.3.3). Catalysed by D-amino-acid oxidase: DAO (308354568).
Aminoacetone => Methylglyoxal. Aminoacetone + H2O + Oxygen <=> Methylglyoxal + Ammonia + Hydrogen peroxide (R02529, EC 1.4.3.21). Catalysed by primary-amine oxidase: AOC2 (308356988), AOC3 (308357058), LOC308357093 (308357093).
Glycine <=> Glyoxylate. Glycine + 2-Oxoglutarate <=> Glyoxylate + L-Glutamate (R00372, EC 2.6.1.44). Catalysed by alanine-glyoxylate transaminase / serine-glyoxylate transaminase / serine-pyruvate transaminase: AGXT (308339464).
Glycine <=> L-Allothreonine. L-Allothreonine <=> Glycine + Acetaldehyde (R06171, EC 4.1.2.48). Catalysed by threonine aldolase: LOC308357523.
L-Threonine => L-2-Amino-3-oxobutanoic acid. L-Threonine + NAD+ <=> L-2-Amino-3-oxobutanoic acid + NADH + H+ (R01465, EC 1.1.1.103). Catalysed by threonine 3-dehydrogenase: LOC308339214 (308339214).
L-Serine <=> Hydroxypyruvate. L-Serine + Pyruvate <=> Hydroxypyruvate + L-Alanine (R00585, EC 2.6.1.51). Catalysed by alanine-glyoxylate transaminase / serine-glyoxylate transaminase / serine-pyruvate transaminase: AGXT.
L-Serine <=> Glycine. L-Serine + Glyoxylate <=> Hydroxypyruvate + Glycine (R00588, EC 2.6.1.45). Catalysed by alanine-glyoxylate transaminase / serine-glyoxylate transaminase / serine-pyruvate transaminase: AGXT.
L-Serine <=> D-Serine (R00589, EC 5.1.1.18). Catalysed by serine racemase: SRR (308357648).
L-Serine => L-Cysteine. L-Serine + Hydrogen sulfide <=> L-Cysteine + H2O (R00891, EC 4.2.1.22). Catalysed by cystathionine beta-synthase: CBS.
D-Glycerate <=> Hydroxypyruvate. D-Glycerate + NAD+ <=> Hydroxypyruvate + NADH + H+ (R01388, EC 1.1.1.81). Catalysed by glyoxylate/hydroxypyruvate reductase: GRHPR (308352797).
D-Glycerate <=> Hydroxypyruvate. D-Glycerate + NADP+ <=> Hydroxypyruvate + NADPH + H+ (R01392, EC 1.1.1.79, 1.1.1.81). Catalysed by glyoxylate/hydroxypyruvate reductase: GRHPR.
2-Phospho-D-glycerate <=> 3-Phospho-D-glycerate (R01518, EC 5.4.2.11). Catalysed by 2,3-bisphosphoglycerate-dependent phosphoglycerate mutase: PGAM2 (308352355), PGAM1 (308355216); bisphosphoglycerate/phosphoglycerate mutase: BPGM (308352782).

[Modules complete in this genome]
Creatine pathway (M00047)
Betaine metabolism, animals, betaine => glycine (M00974)
